Lipoprotein biosynthesis (signal peptide cleavage) in Mycobacterium gordonae

Class: Protein modification. Proteins placed by automatic annotation (unreviewed entries).

Other members. Genes: lspA (AWC08_08875, A0A1A6BHK4)
